A KEGG organism pathway
Organism: Rhodopirellula sp. P2 (Prokaryotes > Bacteria > Planctomycetota > Rhodopirellula)
The steps and any description are KEGG's general ones. This genome's genes are matched to them by orthology.
Only part of this genome's gene assignments is listed here.

Reactions
L-Aspartate => 4-Phospho-L-aspartate. ATP + L-Aspartate <=> ADP + 4-Phospho-L-aspartate (R00480, EC 2.7.2.4). Catalysed by aspartate kinase: PSR62_05820.
Sulfate => Adenylyl sulfate. ATP + Sulfate <=> Diphosphate + Adenylyl sulfate (R00529, EC 2.7.7.4). Catalysed by bifunctional enzyme CysN/CysC: cysN (PSR62_07690); sulfate adenylyltransferase subunit 2: cysD (PSR62_07685).
Pyruvate + L-Aspartate 4-semialdehyde => (2S,4S)-4-Hydroxy-2,3,4,5-tetrahydrodipicolinate. L-Aspartate 4-semialdehyde + Pyruvate <=> (2S,4S)-4-Hydroxy-2,3,4,5-tetrahydrodipicolinate + H2O (R10147, EC 4.3.3.7). Catalysed by 4-hydroxy-tetrahydrodipicolinate synthase: PSR62_03595, PSR62_06145, PSR62_14240, dapA (PSR62_18185).
(2S,4S)-4-Hydroxy-2,3,4,5-tetrahydrodipicolinate => 2,3,4,5-Tetrahydrodipicolinate. 2,3,4,5-Tetrahydrodipicolinate + NAD+ + H2O <=> (2S,4S)-4-Hydroxy-2,3,4,5-tetrahydrodipicolinate + NADH + H+ (R04198, EC 1.17.1.8). Catalysed by 4-hydroxy-tetrahydrodipicolinate reductase: dapB (PSR62_25265).
(2S,4S)-4-Hydroxy-2,3,4,5-tetrahydrodipicolinate => 2,3,4,5-Tetrahydrodipicolinate. 2,3,4,5-Tetrahydrodipicolinate + NADP+ + H2O <=> (2S,4S)-4-Hydroxy-2,3,4,5-tetrahydrodipicolinate + NADPH + H+ (R04199, EC 1.17.1.8). Catalysed by 4-hydroxy-tetrahydrodipicolinate reductase: dapB.

Other genes on the map
PSR62_04135: aspartate-semialdehyde dehydrogenase [K00133; EC 1.2.1.11]

Name of this pathway: Monobactam biosynthesis - Rhodopirellula sp. P2
KEGG pathway rhoi00261
Class: Metabolism > Biosynthesis of other secondary metabolites
